Organism: Solanum lycopersicum
Source: MapMan bin assignment (PLAZA 5.0)

Genes assigned to this bin (4):
LOC101249333 LOC101249373 LOC101257054 LOC101261994

MapMan bin: Vesicle trafficking > post-Golgi trafficking > target membrane fusion > membrane fusion complexes > R-type SNARE longin components > SEC22-group component
Identifier: 22.3.5.1.5.3
Parent bin: Vesicle trafficking > post-Golgi trafficking > target membrane fusion > membrane fusion complexes > R-type SNARE longin components
